Pathway: Carbon fixation in photosynthetic organisms - Lactococcus cremoris subsp. cremoris KW2
KEGG pathway llw00710
Organism: Lactococcus cremoris subsp. cremoris KW2 (Prokaryotes > Bacteria > Bacilli > Lactococcus)
Derived from the reference map by orthology, which does not show that the pathway is active here.
Class: Metabolism > Energy metabolism

Reductive pentose phosphate cycle (Calvin cycle) (module M00165, partly present):
Step 1: CO2 + D-Ribulose 1,5-bisphosphate => 3-Phospho-D-glycerate. Reaction R00024. No gene is listed for this step.
Step 2: 3-Phospho-D-glycerate => 3-Phospho-D-glyceroyl phosphate. ATP + 3-Phospho-D-glycerate <=> ADP + 3-Phospho-D-glyceroyl phosphate (R01512, EC 2.7.2.3). Catalysed by phosphoglycerate kinase: kw2_0235.
Step 3: 3-Phospho-D-glyceroyl phosphate => D-Glyceraldehyde 3-phosphate. D-Glyceraldehyde 3-phosphate + Orthophosphate + NAD+ <=> 3-Phospho-D-glyceroyl phosphate + NADH + H+ (R01061, EC 1.2.1.12). Catalysed by glyceraldehyde 3-phosphate dehydrogenase (phosphorylating): gap2 (kw2_0527), gap1 (kw2_2316).
Step 4: D-Glyceraldehyde 3-phosphate <=> Glycerone phosphate (R01015, EC 5.3.1.1). Catalysed by triosephosphate isomerase (TIM): tpiA (kw2_1080).
Step 5: D-Glyceraldehyde 3-phosphate + Glycerone phosphate => D-Fructose 1,6-bisphosphate. D-Fructose 1,6-bisphosphate <=> Glycerone phosphate + D-Glyceraldehyde 3-phosphate (R01068, EC 4.1.2.13). Catalysed by fructose-bisphosphate aldolase, class II: kw2_1283, fba (kw2_1968).
Step 6: D-Fructose 1,6-bisphosphate => D-Fructose 6-phosphate. D-Fructose 1,6-bisphosphate + H2O <=> D-Fructose 6-phosphate + Orthophosphate (R00762, EC 3.1.3.11). Catalysed by fructose-1,6-bisphosphatase III: kw2_0249.
Step 7: D-Fructose 6-phosphate + D-Glyceraldehyde 3-phosphate <=> D-Erythrose 4-phosphate + D-Xylulose 5-phosphate (R01067, EC 2.2.1.1). Catalysed by transketolase: tkt (kw2_1585).
Step 8: D-Erythrose 4-phosphate + Glycerone phosphate => Sedoheptulose 1,7-bisphosphate. Sedoheptulose 1,7-bisphosphate <=> Glycerone phosphate + D-Erythrose 4-phosphate (R01829, EC 4.1.2.13). Catalysed by fructose-bisphosphate aldolase, class II: kw2_1283, fba.
Step 9: From the product of step 7: D-Erythrose 4-phosphate + D-Fructose 6-phosphate => Sedoheptulose 7-phosphate + D-Glyceraldehyde 3-phosphate. Reaction R08575. No gene is listed for this step.
Step 10: From the product of step 8: Sedoheptulose 1,7-bisphosphate => Sedoheptulose 7-phosphate. Reaction R01845. No gene is listed for this step.
Step 11: Sedoheptulose 7-phosphate + D-Glyceraldehyde 3-phosphate <=> D-Ribose 5-phosphate + D-Xylulose 5-phosphate (R01641, EC 2.2.1.1). Catalysed by transketolase: tkt.
Step 12: D-Ribose 5-phosphate <=> D-Ribulose 5-phosphate (R01056, EC 5.3.1.6). Catalysed by ribose 5-phosphate isomerase A: rpiA (kw2_2299).
Step 13: From the product of step 11: D-Xylulose 5-phosphate => D-Ribulose 5-phosphate. D-Ribulose 5-phosphate <=> D-Xylulose 5-phosphate (R01529, EC 5.1.3.1). Catalysed by ribulose-phosphate 3-epimerase: rpe (kw2_1995).
Step 14: D-Ribulose 5-phosphate => D-Ribulose 1,5-bisphosphate. Reaction R01523. No gene is listed for this step.
